A KEGG organism pathway
Organism: Equus asinus (ass) (Eukaryotes > Animals > Mammals > Perissodactyla)
Genes are placed on KEGG's reference pathway by orthology. The organism may not use every step.

## Reactions
- Naphthalene => (1S,2R)-Naphthalene 1,2-oxide + (1R,2S)-Naphthalene 1,2-oxide. Naphthalene + NADPH + Oxygen + H+ <=> (1R,2S)-Naphthalene 1,2-oxide + NADP+ + H2O (R07000, EC 1.14.14.1, 1.14.14.-). Catalysed by cytochrome P450 family 1 subfamily A1: CYP1A1 (106831264); cytochrome P450 family 1 subfamily A2: CYP1A2 (106831265); cytochrome P450 family 2 subfamily E1: CYP2E1 (106841091); cytochrome P450 family 2 subfamily F: 106843307, 106843254; cytochrome P450 family 2 subfamily S1: CYP2S1 (106843808).
- (1R,2S)-Naphthalene 1,2-oxide => (1R)-Hydroxy-(2R)-glutathionyl-1,2-dihydronaphthalene. (1R,2S)-Naphthalene 1,2-oxide + Glutathione <=> (1R)-Hydroxy-(2R)-glutathionyl-1,2-dihydronaphthalene (R07002, EC 2.5.1.18). Catalysed by glutathione S-transferase: MGST2 (106838858), GSTM3 (106827410), 106827032, 106845581, GSTA4 (106845583), 106845585, 106845586, GSTM4 (106827354), 106827366, 106827367, 106847117, 106824241, 106824251, MGST1 (106846960), GSTO2 (106833484), GSTO1 (106833499), MGST3 (106831129), 106847146, 123275597, 123287744, 123288362; prostaglandin-H2 D-isomerase / glutathione transferase: HPGDS (106829529); glutathione S-transferase kappa 1: GSTK1 (106833851); glutathione S-transferase P: 106833486, GSTP1 (106833487).
- (1R,2S)-Naphthalene 1,2-oxide => 1,2-Dihydronaphthalene-1,2-diol. (1R,2S)-Naphthalene 1,2-oxide + H2O <=> 1,2-Dihydronaphthalene-1,2-diol (R07013, EC 3.3.2.9). Catalysed by microsomal epoxide hydrolase: EPHX1 (106844729).
- 1,2-Dihydronaphthalene-1,2-diol => Naphthalene-1,2-diol. 1,2-Dihydronaphthalene-1,2-diol + NADP+ <=> Naphthalene-1,2-diol + NADPH + H+ (R07015, EC 1.3.1.20). Catalysed by dihydrodiol dehydrogenase / D-xylose 1-dehydrogenase (NADP): DHDH (106838267); 20alpha/3alpha-hydroxysteroid dehydrogenase / dihydrodiol dehydrogenase: LOC106827244 (106827244).
- (1S,2R)-Naphthalene 1,2-oxide => (1R)-Glutathionyl-(2R)-hydroxy-1,2-dihydronaphthalene. (1S,2R)-Naphthalene 1,2-oxide + Glutathione <=> (1R)-Glutathionyl-(2R)-hydroxy-1,2-dihydronaphthalene (R07003, EC 2.5.1.18). Catalysed by glutathione S-transferase: MGST2, GSTM3, 106827032, 106845581, GSTA4, 106845585, 106845586, GSTM4, 106827366, 106827367, 106847117, 106824241, 106824251, MGST1, GSTO2, GSTO1, MGST3, 106847146, 123275597, 123287744, 123288362; prostaglandin-H2 D-isomerase / glutathione transferase: HPGDS; glutathione S-transferase kappa 1: GSTK1; glutathione S-transferase P: 106833486, GSTP1.
- (1S,2R)-Naphthalene 1,2-oxide => (1S)-Hydroxy-(2S)-glutathionyl-1,2-dihydronaphthalene. (1S,2R)-Naphthalene 1,2-oxide + Glutathione <=> (1S)-Hydroxy-(2S)-glutathionyl-1,2-dihydronaphthalene (R07004, EC 2.5.1.18). Catalysed by glutathione S-transferase: MGST2, GSTM3, 106827032, 106845581, GSTA4, 106845585, 106845586, GSTM4, 106827366, 106827367, 106847117, 106824241, 106824251, MGST1, GSTO2, GSTO1, MGST3, 106847146, 123275597, 123287744, 123288362; prostaglandin-H2 D-isomerase / glutathione transferase: HPGDS; glutathione S-transferase kappa 1: GSTK1; glutathione S-transferase P: 106833486, GSTP1.
- (1S,2R)-Naphthalene 1,2-oxide => 1,2-Dihydronaphthalene-1,2-diol. (1S,2R)-Naphthalene 1,2-oxide + H2O <=> 1,2-Dihydronaphthalene-1,2-diol (R07014, EC 3.3.2.9). Catalysed by microsomal epoxide hydrolase: EPHX1.
- Naphthalene => (1S,2R)-Naphthalene 1,2-oxide + (1R,2S)-Naphthalene 1,2-oxide. Naphthalene + NADPH + Oxygen + H+ <=> (1S,2R)-Naphthalene 1,2-oxide + NADP+ + H2O (R07001, EC 1.14.14.1, 1.14.14.-). Catalysed by cytochrome P450 family 1 subfamily A1: CYP1A1; cytochrome P450 family 1 subfamily A2: CYP1A2; cytochrome P450 family 2 subfamily E1: CYP2E1; cytochrome P450 family 2 subfamily F: 106843307, 106843254; cytochrome P450 family 2 subfamily S1: CYP2S1.
- 1-Nitronaphthalene => 1-Nitronaphthalene-5,6-oxide + 1-Nitronaphthalene-7,8-oxide. 1-Nitronaphthalene + NADPH + Oxygen + H+ <=> 1-Nitronaphthalene-7,8-oxide + NADP+ + H2O (R07021, EC 1.14.14.1, 1.14.14.-). Catalysed by cytochrome P450 family 1 subfamily A1: CYP1A1; cytochrome P450 family 1 subfamily A2: CYP1A2; cytochrome P450 family 2 subfamily E1: CYP2E1.
- 1-Nitronaphthalene-7,8-oxide => 1-Nitro-7-hydroxy-8-glutathionyl-7,8-dihydronaphthalene. 1-Nitronaphthalene-7,8-oxide + Glutathione <=> 1-Nitro-7-hydroxy-8-glutathionyl-7,8-dihydronaphthalene (R07023, EC 2.5.1.18). Catalysed by glutathione S-transferase: MGST2, GSTM3, 106827032, 106845581, GSTA4, 106845585, 106845586, GSTM4, 106827366, 106827367, 106847117, 106824241, 106824251, MGST1, GSTO2, GSTO1, MGST3, 106847146, 123275597, 123287744, 123288362; prostaglandin-H2 D-isomerase / glutathione transferase: HPGDS; glutathione S-transferase kappa 1: GSTK1; glutathione S-transferase P: 106833486, GSTP1.
- 1-Nitronaphthalene-7,8-oxide => 1-Nitro-7-glutathionyl-8-hydroxy-7,8-dihydronaphthalene. 1-Nitronaphthalene-7,8-oxide + Glutathione <=> 1-Nitro-7-glutathionyl-8-hydroxy-7,8-dihydronaphthalene (R07024, EC 2.5.1.18). Catalysed by glutathione S-transferase: MGST2, GSTM3, 106827032, 106845581, GSTA4, 106845585, 106845586, GSTM4, 106827366, 106827367, 106847117, 106824241, 106824251, MGST1, GSTO2, GSTO1, MGST3, 106847146, 123275597, 123287744, 123288362; prostaglandin-H2 D-isomerase / glutathione transferase: HPGDS; glutathione S-transferase kappa 1: GSTK1; glutathione S-transferase P: 106833486, GSTP1.
- 1-Nitronaphthalene-5,6-oxide => 1-Nitro-5-hydroxy-6-glutathionyl-5,6-dihydronaphthalene. 1-Nitronaphthalene-5,6-oxide + Glutathione <=> 1-Nitro-5-hydroxy-6-glutathionyl-5,6-dihydronaphthalene (R07025, EC 2.5.1.18). Catalysed by glutathione S-transferase: MGST2, GSTM3, 106827032, 106845581, GSTA4, 106845585, 106845586, GSTM4, 106827366, 106827367, 106847117, 106824241, 106824251, MGST1, GSTO2, GSTO1, MGST3, 106847146, 123275597, 123287744, 123288362; prostaglandin-H2 D-isomerase / glutathione transferase: HPGDS; glutathione S-transferase kappa 1: GSTK1; glutathione S-transferase P: 106833486, GSTP1.
- 1-Nitronaphthalene-5,6-oxide => 1-Nitro-5-glutathionyl-6-hydroxy-5,6-dihydronaphthalene. 1-Nitronaphthalene-5,6-oxide + Glutathione <=> 1-Nitro-5-glutathionyl-6-hydroxy-5,6-dihydronaphthalene (R07026, EC 2.5.1.18). Catalysed by glutathione S-transferase: MGST2, GSTM3, 106827032, 106845581, GSTA4, 106845585, 106845586, GSTM4, 106827366, 106827367, 106847117, 106824241, 106824251, MGST1, GSTO2, GSTO1, MGST3, 106847146, 123275597, 123287744, 123288362; prostaglandin-H2 D-isomerase / glutathione transferase: HPGDS; glutathione S-transferase kappa 1: GSTK1; glutathione S-transferase P: 106833486, GSTP1.
- 1-Nitronaphthalene-5,6-oxide => 1-Nitro-5,6-dihydroxy-dihydronaphthalene. 1-Nitronaphthalene-5,6-oxide + H2O <=> 1-Nitro-5,6-dihydroxy-dihydronaphthalene (R07027, EC 3.3.2.9). Catalysed by microsomal epoxide hydrolase: EPHX1.
- 1-Nitronaphthalene => 1-Nitronaphthalene-5,6-oxide + 1-Nitronaphthalene-7,8-oxide. 1-Nitronaphthalene + NADPH + Oxygen + H+ <=> 1-Nitronaphthalene-5,6-oxide + NADP+ + H2O (R07022, EC 1.14.14.1, 1.14.14.-). Catalysed by cytochrome P450 family 1 subfamily A1: CYP1A1; cytochrome P450 family 1 subfamily A2: CYP1A2; cytochrome P450 family 2 subfamily E1: CYP2E1.
- Bromobenzene => Bromobenzene-3,4-oxide. Bromobenzene + NADPH + Oxygen + H+ <=> Bromobenzene-3,4-oxide + NADP+ + H2O (R07066, EC 1.14.14.-). Catalysed by cytochrome P450 family 2 subfamily E1: CYP2E1.
- Bromobenzene-3,4-oxide => 3,4-Dihydro-3-hydroxy-4-S-glutathionyl bromobenzene. Bromobenzene-3,4-oxide + Glutathione <=> 3,4-Dihydro-3-hydroxy-4-S-glutathionyl bromobenzene (R07069, EC 2.5.1.18). Catalysed by glutathione S-transferase: MGST2, GSTM3, 106827032, 106845581, GSTA4, 106845585, 106845586, GSTM4, 106827366, 106827367, 106847117, 106824241, 106824251, MGST1, GSTO2, GSTO1, MGST3, 106847146, 123275597, 123287744, 123288362; prostaglandin-H2 D-isomerase / glutathione transferase: HPGDS; glutathione S-transferase kappa 1: GSTK1; glutathione S-transferase P: 106833486, GSTP1.
- Bromobenzene-3,4-oxide => Bromobenzene-3,4-dihydrodiol. Bromobenzene-3,4-oxide + H2O <=> Bromobenzene-3,4-dihydrodiol (R07071, EC 3.3.2.9). Catalysed by microsomal epoxide hydrolase: EPHX1.
- 4-Bromophenol => 4-Bromophenol-2,3-epoxide. 4-Bromophenol + NADPH + Oxygen + H+ <=> 4-Bromophenol-2,3-epoxide + NADP+ + H2O (R07075, EC 1.14.14.-). Catalysed by cytochrome P450 family 2 subfamily E1: CYP2E1.
- Bromobenzene => Bromobenzene-2,3-oxide. Bromobenzene + NADPH + Oxygen + H+ <=> Bromobenzene-2,3-oxide + NADP+ + H2O (R07068, EC 1.14.14.-). Catalysed by cytochrome P450 family 2 subfamily E1: CYP2E1.
- Bromobenzene-2,3-oxide => 2,3-Dihydro-2-S-glutathionyl-3-hydroxy bromobenzene. Bromobenzene-2,3-oxide + Glutathione <=> 2,3-Dihydro-2-S-glutathionyl-3-hydroxy bromobenzene (R07070, EC 2.5.1.18). Catalysed by glutathione S-transferase: MGST2, GSTM3, 106827032, 106845581, GSTA4, 106845585, 106845586, GSTM4, 106827366, 106827367, 106847117, 106824241, 106824251, MGST1, GSTO2, GSTO1, MGST3, 106847146, 123275597, 123287744, 123288362; prostaglandin-H2 D-isomerase / glutathione transferase: HPGDS; glutathione S-transferase kappa 1: GSTK1; glutathione S-transferase P: 106833486, GSTP1.
- Bromobenzene-2,3-oxide => Bromobenzene-2,3-dihydrodiol. Bromobenzene-2,3-oxide + H2O <=> Bromobenzene-2,3-dihydrodiol (R07072, EC 3.3.2.9). Catalysed by microsomal epoxide hydrolase: EPHX1.
- Benzo[a]pyrene => Benzo[a]pyrene-4,5-oxide + Benzo[a]pyrene-9,10-oxide + Benzo[a]pyrene-7,8-oxide. Benzo[a]pyrene + NADPH + Oxygen + H+ <=> Benzo[a]pyrene-9,10-oxide + NADP+ + H2O (R07079, EC 1.14.14.1). Catalysed by cytochrome P450 family 1 subfamily A1: CYP1A1; cytochrome P450 family 1 subfamily B1: CYP1B1 (106825888).
- Benzo[a]pyrene-7,8-oxide => Benzo[a]pyrene-7,8-dihydrodiol. Benzo[a]pyrene-7,8-oxide + H2O <=> Benzo[a]pyrene-7,8-dihydrodiol (R07082, EC 3.3.2.9). Catalysed by microsomal epoxide hydrolase: EPHX1.
- Benzo[a]pyrene-7,8-dihydrodiol => 7,8-Dihydro-7-hydroxy-8-S-glutathionyl-benzo[a]pyrene. Benzo[a]pyrene-7,8-dihydrodiol + Glutathione <=> 7,8-Dihydro-7-hydroxy-8-S-glutathionyl-benzo[a]pyrene + H2O (R07084, EC 2.5.1.18). Catalysed by glutathione S-transferase: MGST2, GSTM3, 106827032, 106845581, GSTA4, 106845585, 106845586, GSTM4, 106827366, 106827367, 106847117, 106824241, 106824251, MGST1, GSTO2, GSTO1, MGST3, 106847146, 123275597, 123287744, 123288362; prostaglandin-H2 D-isomerase / glutathione transferase: HPGDS; glutathione S-transferase kappa 1: GSTK1; glutathione S-transferase P: 106833486, GSTP1.
- Benzo[a]pyrene-7,8-dihydrodiol => Benzo[a]pyrene-7,8-dihydrodiol-9,10-oxide. Benzo[a]pyrene-7,8-dihydrodiol + NADPH + Oxygen + H+ <=> Benzo[a]pyrene-7,8-dihydrodiol-9,10-oxide + NADP+ + H2O (R07085, EC 1.14.14.1). Catalysed by cytochrome P450 family 1 subfamily A1: CYP1A1; cytochrome P450 family 1 subfamily B1: CYP1B1.
- 9-Hydroxybenzo[a]pyrene => 9-Hydroxybenzo[a]pyrene-4,5-oxide. 9-Hydroxybenzo[a]pyrene + NADPH + Oxygen + H+ <=> 9-Hydroxybenzo[a]pyrene-4,5-oxide + NADP+ + H2O (R07087, EC 1.14.14.1). Catalysed by cytochrome P450 family 1 subfamily A1: CYP1A1; cytochrome P450 family 1 subfamily B1: CYP1B1.
- Benzo[a]pyrene-4,5-oxide => 4,5-Dihydro-4-hydroxy-5-S-glutathionyl-benzo[a]pyrene. Benzo[a]pyrene-4,5-oxide + Glutathione <=> 4,5-Dihydro-4-hydroxy-5-S-glutathionyl-benzo[a]pyrene (R07083, EC 2.5.1.18). Catalysed by glutathione S-transferase: MGST2, GSTM3, 106827032, 106845581, GSTA4, 106845585, 106845586, GSTM4, 106827366, 106827367, 106847117, 106824241, 106824251, MGST1, GSTO2, GSTO1, MGST3, 106847146, 123275597, 123287744, 123288362; prostaglandin-H2 D-isomerase / glutathione transferase: HPGDS; glutathione S-transferase kappa 1: GSTK1; glutathione S-transferase P: 106833486, GSTP1.
- Benzo[a]pyrene => Benzo[a]pyrene-4,5-oxide + Benzo[a]pyrene-9,10-oxide + Benzo[a]pyrene-7,8-oxide. Benzo[a]pyrene + NADPH + Oxygen + H+ <=> Benzo[a]pyrene-7,8-oxide + NADP+ + H2O (R07080, EC 1.14.14.1). Catalysed by cytochrome P450 family 1 subfamily A1: CYP1A1; cytochrome P450 family 1 subfamily B1: CYP1B1.
- Benzo[a]pyrene => Benzo[a]pyrene-4,5-oxide + Benzo[a]pyrene-9,10-oxide + Benzo[a]pyrene-7,8-oxide. Benzo[a]pyrene + NADPH + Oxygen + H+ <=> Benzo[a]pyrene-4,5-oxide + NADP+ + H2O (R07081, EC 1.14.14.1). Catalysed by cytochrome P450 family 1 subfamily A1: CYP1A1; cytochrome P450 family 1 subfamily B1: CYP1B1.
- 1,1-Dichloroethylene => 2,2-Dichloroacetaldehyde. 1,1-Dichloroethylene + NADPH + Oxygen + H+ <=> 2,2-Dichloroacetaldehyde + NADP+ + H2O (R07088, EC 1.14.14.-). Catalysed by cytochrome P450 family 2 subfamily E1: CYP2E1.
- 2,2-Dichloroacetaldehyde => S-(2,2-Dichloro-1-hydroxy)ethyl glutathione. 2,2-Dichloroacetaldehyde + Glutathione <=> S-(2,2-Dichloro-1-hydroxy)ethyl glutathione (R07091, EC 2.5.1.18). Catalysed by glutathione S-transferase: MGST2, GSTM3, 106827032, 106845581, GSTA4, 106845585, 106845586, GSTM4, 106827366, 106827367, 106847117, 106824241, 106824251, MGST1, GSTO2, GSTO1, MGST3, 106847146, 123275597, 123287744, 123288362; prostaglandin-H2 D-isomerase / glutathione transferase: HPGDS; glutathione S-transferase kappa 1: GSTK1; glutathione S-transferase P: 106833486, GSTP1.
- 1,1-Dichloroethylene => 1,1-Dichloroethylene epoxide. 1,1-Dichloroethylene + NADPH + Oxygen + H+ <=> 1,1-Dichloroethylene epoxide + NADP+ + H2O (R07089, EC 1.14.14.-). Catalysed by cytochrome P450 family 2 subfamily E1: CYP2E1.
- 1,1-Dichloroethylene epoxide => 2-(S-Glutathionyl)acetyl chloride. 1,1-Dichloroethylene epoxide + Glutathione <=> 2-(S-Glutathionyl)acetyl chloride + Hydrochloric acid (R07092, EC 2.5.1.18). Catalysed by glutathione S-transferase: MGST2, GSTM3, 106827032, 106845581, GSTA4, 106845585, 106845586, GSTM4, 106827366, 106827367, 106847117, 106824241, 106824251, MGST1, GSTO2, GSTO1, MGST3, 106847146, 123275597, 123287744, 123288362; prostaglandin-H2 D-isomerase / glutathione transferase: HPGDS; glutathione S-transferase kappa 1: GSTK1; glutathione S-transferase P: 106833486, GSTP1.
- 2-(S-Glutathionyl)acetyl chloride => 2-(S-Glutathionyl)acetyl glutathione. 2-(S-Glutathionyl)acetyl chloride + Glutathione <=> 2-(S-Glutathionyl)acetyl glutathione + Hydrochloric acid (R07094, EC 2.5.1.18). Catalysed by glutathione S-transferase: MGST2, GSTM3, 106827032, 106845581, GSTA4, 106845585, 106845586, GSTM4, 106827366, 106827367, 106847117, 106824241, 106824251, MGST1, GSTO2, GSTO1, MGST3, 106847146, 123275597, 123287744, 123288362; prostaglandin-H2 D-isomerase / glutathione transferase: HPGDS; glutathione S-transferase kappa 1: GSTK1; glutathione S-transferase P: 106833486, GSTP1.
- 1,1-Dichloroethylene => Chloroacetyl chloride. 1,1-Dichloroethylene + NADPH + Oxygen + H+ <=> Chloroacetyl chloride + NADP+ + H2O (R07090, EC 1.14.14.-). Catalysed by cytochrome P450 family 2 subfamily E1: CYP2E1.
- Chloroacetyl chloride => S-(2-Chloroacetyl)glutathione. Chloroacetyl chloride + Glutathione <=> S-(2-Chloroacetyl)glutathione + Hydrochloric acid (R07093, EC 2.5.1.18). Catalysed by glutathione S-transferase: MGST2, GSTM3, 106827032, 106845581, GSTA4, 106845585, 106845586, GSTM4, 106827366, 106827367, 106847117, 106824241, 106824251, MGST1, GSTO2, GSTO1, MGST3, 106847146, 123275597, 123287744, 123288362; prostaglandin-H2 D-isomerase / glutathione transferase: HPGDS; glutathione S-transferase kappa 1: GSTK1; glutathione S-transferase P: 106833486, GSTP1.
- Trichloroethene => TCE epoxide. Trichloroethene + NADPH + Oxygen + H+ <=> TCE epoxide + NADP+ + H2O (R07098, EC 1.14.14.1, 1.14.14.-). Catalysed by cytochrome P450 family 1 subfamily A1: CYP1A1; cytochrome P450 family 1 subfamily A2: CYP1A2; cytochrome P450 family 2 subfamily E1: CYP2E1.
- Trichloroethene <=> Chloral. Trichloroethene + NADPH + Oxygen + H+ <=> Chloral + NADP+ + H2O (R07099, EC 1.14.14.1, 1.14.14.-). Catalysed by cytochrome P450 family 1 subfamily A1: CYP1A1; cytochrome P450 family 1 subfamily A2: CYP1A2; cytochrome P450 family 2 subfamily E1: CYP2E1.
- Chloral hydrate => Trichloroacetate. Chloral hydrate + NAD+ <=> Trichloroacetate + NADH + H+ (R07104, EC 1.2.1.5). Catalysed by aldehyde dehydrogenase (NAD(P)+): ALDH3A1 (106838852), ALDH3B1 (106844279), ALDH3B2 (106833481).
- Chloral hydrate => Trichloroethanol. Chloral hydrate + NADH + H+ <=> Trichloroethanol + NAD+ + H2O (R07105, EC 1.1.1.1). Catalysed by S-(hydroxymethyl)glutathione dehydrogenase / alcohol dehydrogenase: ADH5 (106846359); alcohol dehydrogenase 1/7: 106834449, 106827762; alcohol dehydrogenase 6: 106827758, 123283859; alcohol dehydrogenase 4: 106827761, 123275609.
- Trichloroethanol <=> Trichloroethanol glucuronide. Trichloroethanol + UDP-glucuronate <=> Trichloroethanol glucuronide + UDP (R07106, EC 2.4.1.17). Catalysed by glucuronosyltransferase: 106840157, 106840158, 106840160, 106826094, 106826096, 106826098, 106838827, 106843227, 106843230, 106843231, 106844857, 106844762, 106844855.
- Trichloroethanol => Trichloroacetate. Trichloroethanol + 2 NADPH + 2 Oxygen + 2 H+ <=> Trichloroacetate + 2 NADP+ + 3 H2O (R07107, EC 1.14.14.-). Catalysed by cytochrome P450 family 2 subfamily E1: CYP2E1.
- Trichloroethene => S-(1,2-Dichlorovinyl)glutathione. Trichloroethene + Glutathione <=> S-(1,2-Dichlorovinyl)glutathione + Hydrochloric acid (R07100, EC 2.5.1.18). Catalysed by glutathione S-transferase: MGST2, GSTM3, 106827032, 106845581, GSTA4, 106845585, 106845586, GSTM4, 106827366, 106827367, 106847117, 106824241, 106824251, MGST1, GSTO2, GSTO1, MGST3, 106847146, 123275597, 123287744, 123288362; prostaglandin-H2 D-isomerase / glutathione transferase: HPGDS; glutathione S-transferase kappa 1: GSTK1; glutathione S-transferase P: 106833486, GSTP1.
- 1,2-Dibromoethane => 2-Bromoacetaldehyde. 1,2-Dibromoethane + NADPH + Oxygen + H+ <=> 2-Bromoacetaldehyde + NADP+ + H2O + Hydrobromic acid (R07112, EC 1.14.14.-). Catalysed by cytochrome P450 family 2 subfamily E1: CYP2E1.
- 2-Bromoacetaldehyde => S-(Formylmethyl)glutathione. 2-Bromoacetaldehyde + Glutathione <=> S-(Formylmethyl)glutathione + Hydrobromic acid (R07116, EC 2.5.1.18). Catalysed by glutathione S-transferase: MGST2, GSTM3, 106827032, 106845581, GSTA4, 106845585, 106845586, GSTM4, 106827366, 106827367, 106847117, 106824241, 106824251, MGST1, GSTO2, GSTO1, MGST3, 106847146, 123275597, 123287744, 123288362; prostaglandin-H2 D-isomerase / glutathione transferase: HPGDS; glutathione S-transferase kappa 1: GSTK1; glutathione S-transferase P: 106833486, GSTP1.
- 1,2-Dibromoethane => Glutathione episulfonium ion. 1,2-Dibromoethane + Glutathione + H+ <=> Glutathione episulfonium ion + 2 Hydrobromic acid (R07113, EC 2.5.1.18). Catalysed by glutathione S-transferase: MGST2, GSTM3, 106827032, 106845581, GSTA4, 106845585, 106845586, GSTM4, 106827366, 106827367, 106847117, 106824241, 106824251, MGST1, GSTO2, GSTO1, MGST3, 106847146, 123275597, 123287744, 123288362; prostaglandin-H2 D-isomerase / glutathione transferase: HPGDS; glutathione S-transferase kappa 1: GSTK1; glutathione S-transferase P: 106833486, GSTP1.
- Aflatoxin B1 => Aflatoxin M1. Aflatoxin B1 + Oxygen + NADPH + H+ <=> Aflatoxin M1 + H2O + NADP+ (R09405, EC 1.14.14.1). Catalysed by cytochrome P450 family 1 subfamily A2: CYP1A2.
- Aflatoxin B1 => Aflatoxin B1-endo-8,9-epoxide. Aflatoxin B1 + Oxygen + NADPH + H+ <=> Aflatoxin B1-endo-8,9-epoxide + H2O + NADP+ (R09407, EC 1.14.14.1). Catalysed by cytochrome P450 family 1 subfamily A2: CYP1A2.
- Aflatoxin B1 => Aflatoxin B1-exo-8,9-epoxide. Aflatoxin B1 + Oxygen + NADPH + H+ <=> Aflatoxin B1-exo-8,9-epoxide + H2O + NADP+ (R09408, EC 1.14.14.1). Catalysed by cytochrome P450 family 1 subfamily A2: CYP1A2.
- Aflatoxin B1-exo-8,9-epoxide => Aflatoxin B1exo-8,9-epoxide-GSH. Aflatoxin B1-exo-8,9-epoxide + Glutathione <=> Aflatoxin B1exo-8,9-epoxide-GSH (R09409, EC 2.5.1.18). Catalysed by glutathione S-transferase: MGST2, GSTM3, 106827032, 106845581, GSTA4, 106845585, 106845586, GSTM4, 106827366, 106827367, 106847117, 106824241, 106824251, MGST1, GSTO2, GSTO1, MGST3, 106847146, 123275597, 123287744, 123288362; prostaglandin-H2 D-isomerase / glutathione transferase: HPGDS; glutathione S-transferase kappa 1: GSTK1; glutathione S-transferase P: 106833486, GSTP1.
- Aflatoxin B1-exo-8,9-epoxide => Aflatoxin B1 diol. Aflatoxin B1-exo-8,9-epoxide + H2O <=> Aflatoxin B1 diol (R09410, EC 3.3.2.9). Catalysed by microsomal epoxide hydrolase: EPHX1.
- Aflatoxin B1 dialdehyde <=> 1,2,3,4-Tetrahydro-alpha,7-dihydroxy-beta-(hydroxymethyl)-9-methoxy-3,4-dioxocyclopenta[c][1]benzopyran-6-propanal (R09412). Catalysed by aflatoxin B1 aldehyde reductase: AKR7A2 (106839786), 106839787, 106839790.
- 1,2,3,4-Tetrahydro-alpha,7-dihydroxy-beta-(hydroxymethyl)-9-methoxy-3,4-dioxocyclopenta[c][1]benzopyran-6-propanal <=> 6-[2,3-Dihydroxy-1-(hydroxymethyl)propyl]-1,2-dihydro-7-hydroxy-9-methoxy-cyclopenta[c][1]benzopyran-3,4-dione (R09414). Catalysed by aflatoxin B1 aldehyde reductase: AKR7A2, 106839787, 106839790.
- Aflatoxin B1 dialdehyde <=> alpha-(1,2-Dihydroxyethyl)-1,2,3,4-tetrahydro-7-hydroxy-9-methoxy-3,4-dioxocyclopenta[c][1]benzopyran-6-acetaldehyde (R09413). Catalysed by aflatoxin B1 aldehyde reductase: AKR7A2, 106839787, 106839790.
- alpha-(1,2-Dihydroxyethyl)-1,2,3,4-tetrahydro-7-hydroxy-9-methoxy-3,4-dioxocyclopenta[c][1]benzopyran-6-acetaldehyde <=> 6-[2,3-Dihydroxy-1-(hydroxymethyl)propyl]-1,2-dihydro-7-hydroxy-9-methoxy-cyclopenta[c][1]benzopyran-3,4-dione (R09415). Catalysed by aflatoxin B1 aldehyde reductase: AKR7A2, 106839787, 106839790.
- 7,12-Dimethylbenz[a]anthracene => 1a,11b-Dihydro-4,9-dimethylbenz[a]anthra[3,4-b]oxirene. 7,12-Dimethylbenz[a]anthracene + Oxygen + NADPH + H+ <=> 1a,11b-Dihydro-4,9-dimethylbenz[a]anthra[3,4-b]oxirene + H2O + NADP+ (R09416, EC 1.14.14.1). Catalysed by cytochrome P450 family 1 subfamily B1: CYP1B1.
- 1a,11b-Dihydro-4,9-dimethylbenz[a]anthra[3,4-b]oxirene => trans-3,4-Dihydro-3,4-dihydroxy-7,12-dimethylbenz[a]anthracene. 1a,11b-Dihydro-4,9-dimethylbenz[a]anthra[3,4-b]oxirene + H2O <=> trans-3,4-Dihydro-3,4-dihydroxy-7,12-dimethylbenz[a]anthracene (R09417, EC 3.3.2.9). Catalysed by microsomal epoxide hydrolase: EPHX1.
- trans-3,4-Dihydro-3,4-dihydroxy-7,12-dimethylbenz[a]anthracene => (1aalpha,2beta,3alpha,11calpha)-1a,2,3,11c-Tetrahydro-6,11-dimethylbenzo[6,7]phenanthro[3,4-b]oxirene-2,3-diol. trans-3,4-Dihydro-3,4-dihydroxy-7,12-dimethylbenz[a]anthracene + Oxygen + NADPH + H+ <=> (1aalpha,2beta,3alpha,11calpha)-1a,2,3,11c-Tetrahydro-6,11-dimethylbenzo[6,7]phenanthro[3,4-b]oxirene-2,3-diol + H2O + NADP+ (R09418, EC 1.14.14.1). Catalysed by cytochrome P450 family 1 subfamily A1: CYP1A1; cytochrome P450 family 1 subfamily B1: CYP1B1.
- 4-(N-Nitrosomethylamino)-1-(3-pyridyl)-1-butanone => 4-(Methylnitrosamino)-1-(3-pyridyl)-1-butanol. 4-(N-Nitrosomethylamino)-1-(3-pyridyl)-1-butanone + NADPH + H+ <=> 4-(Methylnitrosamino)-1-(3-pyridyl)-1-butanol + NADP+ (R09420, EC 1.1.1.146, 1.1.1.184, 1.3.1.20). Catalysed by carbonyl reductase 1: 106831423, 106831418; carbonyl reductase 2: 106846110; carbonyl reductase 3: CBR3 (106831421); 20alpha/3alpha-hydroxysteroid dehydrogenase / dihydrodiol dehydrogenase: LOC106827244; corticosteroid 11-beta-dehydrogenase isozyme 1: HSD11B1 (106827175), HSD11B1L (106832397).
- Links 4-(Methylnitrosamino)-1-(3-pyridyl)-1-butanol and 4-(Methylnitrosamino)-1-(3-pyridyl)-1-butanol glucuronide. 4-(Methylnitrosamino)-1-(3-pyridyl)-1-butanol + UDP-glucuronate <=> 4-(Methylnitrosamino)-1-(3-pyridyl)-1-butanol glucuronide + UDP (R09426, EC 2.4.1.17). Catalysed by glucuronosyltransferase: 106840157, 106840158, 106840160, 106826094, 106826096, 106826098, 106838827, 106843227, 106843230, 106843231, 106844857, 106844762, 106844855.
- Links 4-(Methylnitrosamino)-1-(3-pyridyl)-1-butanol and NNAL-N-glucuronide. 4-(Methylnitrosamino)-1-(3-pyridyl)-1-butanol + UDP-glucuronate <=> NNAL-N-glucuronide + UDP (R09427, EC 2.4.1.17). Catalysed by glucuronosyltransferase: 106840157, 106840158, 106840160, 106826094, 106826096, 106826098, 106838827, 106843227, 106843230, 106843231, 106844857, 106844762, 106844855.
- 4-(N-Nitrosomethylamino)-1-(3-pyridyl)-1-butanone => 4-[(Hydroxymethyl)nitrosoamino]-1-(3-pyridinyl)-1-butanone. 4-(N-Nitrosomethylamino)-1-(3-pyridyl)-1-butanone + Oxygen + NADPH + H+ <=> 4-[(Hydroxymethyl)nitrosoamino]-1-(3-pyridinyl)-1-butanone + H2O + NADP+ (R09421, EC 1.14.14.-). Catalysed by cytochrome P450 family 2 subfamily E1: CYP2E1.
- 4-(N-Nitrosomethylamino)-1-(3-pyridyl)-1-butanone => 4-Hydroxy-4-(methylnitrosoamino)-1-(3-pyridinyl)-1-butanone. 4-(N-Nitrosomethylamino)-1-(3-pyridyl)-1-butanone + Oxygen + NADPH + H+ <=> 4-Hydroxy-4-(methylnitrosoamino)-1-(3-pyridinyl)-1-butanone + H2O + NADP+ (R09423, EC 1.14.14.1). Catalysed by cytochrome P450 family 1 subfamily A1: CYP1A1.
- 7-Hydroxymethyl-12-methylbenz[a]anthracene => 7-Hydroxymethyl-12-methylbenz[a]anthracene sulfate. 7-Hydroxymethyl-12-methylbenz[a]anthracene + 3'-Phosphoadenylyl sulfate <=> 7-Hydroxymethyl-12-methylbenz[a]anthracene sulfate + Adenosine 3',5'-bisphosphate (R09444, EC 2.8.2.14). Catalysed by bile-salt sulfotransferase: 106845150, 106829389, 106838230, 106838231, 106828268, 123281273.
- 7,12-Dimethylbenz[a]anthracene => 7,12-Dimethylbenz[a]anthracene 5,6-oxide. 7,12-Dimethylbenz[a]anthracene + Oxygen + NADPH + H+ <=> 7,12-Dimethylbenz[a]anthracene 5,6-oxide + H2O + NADP+ (R09442, EC 1.14.14.1). Catalysed by cytochrome P450 family 1 subfamily A1: CYP1A1; cytochrome P450 family 1 subfamily B1: CYP1B1.
- 7,12-Dimethylbenz[a]anthracene 5,6-oxide => trans-5,6-Dihydro-5,6-dihydroxy-7,12-dimethylbenz[a]anthracene. 7,12-Dimethylbenz[a]anthracene 5,6-oxide + H2O <=> trans-5,6-Dihydro-5,6-dihydroxy-7,12-dimethylbenz[a]anthracene (R09443, EC 3.3.2.9). Catalysed by microsomal epoxide hydrolase: EPHX1.

## Compounds on the reference map, across all species
Nicotine; Naphthalene; 1,4-Naphthoquinone; Naphthalene-1,2-diol; 1,2-Dihydronaphthalene-1,2-diol; Chloroacetic acid; Trichloroethene; Aflatoxin B1; Chloral hydrate; Trichloroethanol; Benzo[a]pyrene; Bromobenzene; 1,2-Dibromoethane; TCE epoxide; Dichloroacetate; Trichloroacetate; Aflatoxin B1exo-8,9-epoxide-GSH; 2-Naphthol; 1-Naphthol; 1,1-Dichloroethylene; 1-Nitronaphthalene; 4-Bromophenol; 9-Hydroxybenzo[a]pyrene; 1,2-Naphthoquinone; 1,2-Dihydroxy-3,4-epoxy-1,2,3,4-tetrahydronaphthalene; 1,4-Dihydroxynaphthalene; (1R,2S)-Naphthalene 1,2-oxide; (1S,2R)-Naphthalene 1,2-oxide; 1-Nitrosonaphthalene; N-Hydroxy-1-aminonaphthalene; 1-Naphthylamine; (1R)-Hydroxy-(2R)-glutathionyl-1,2-dihydronaphthalene; (1S)-Hydroxy-(2S)-glutathionyl-1,2-dihydronaphthalene; (1R)-Glutathionyl-(2R)-hydroxy-1,2-dihydronaphthalene; (1R)-Hydroxy-(2R)-N-acetyl-L-cysteinyl-1,2-dihydronaphthalene; (1R)-N-Acetyl-L-cysteinyl-(2R)-hydroxy-1,2-dihydronaphthalene; (1S)-Hydroxy-(2S)-N-acetyl-L-cysteinyl-1,2-dihydronaphthalene; (1R,2R)-3-[(1,2-Dihydro-2-hydroxy-1-naphthalenyl)thio]-2-oxopropanoic acid; 1-Nitronaphthalene-5,6-oxide; 1-Nitro-5,6-dihydroxy-dihydronaphthalene; 1-Nitronaphthalene-7,8-oxide; 1-Nitro-7-hydroxy-8-glutathionyl-7,8-dihydronaphthalene; 1-Nitro-7-glutathionyl-8-hydroxy-7,8-dihydronaphthalene; 1-Nitro-5-hydroxy-6-glutathionyl-5,6-dihydronaphthalene; 1-Nitro-5-glutathionyl-6-hydroxy-5,6-dihydronaphthalene; Bromobenzene-3,4-oxide; Bromobenzene-2,3-oxide; 2-Bromophenol; Bromobenzene-2,3-dihydrodiol; 4-Bromocatechol; Bromobenzene-3,4-dihydrodiol; 4-Bromophenol-2,3-epoxide; 4-Bromo-3,5-cyclohexadiene-1,2-dione; 3,4-Dihydro-3-hydroxy-4-S-glutathionyl bromobenzene; 2,3-Dihydro-2-S-glutathionyl-3-hydroxy bromobenzene; Benzo[a]pyrene-9,10-oxide; Benzo[a]pyrene-7,8-oxide; Benzo[a]pyrene-4,5-oxide; Benzo[a]pyrene-7,8-dihydrodiol; Benzo[a]pyrene-7,8-dihydrodiol-9,10-oxide; 9-Hydroxybenzo[a]pyrene-4,5-oxide; 4,5-Dihydro-4-hydroxy-5-S-glutathionyl-benzo[a]pyrene; 7,8-Dihydro-7-hydroxy-8-S-glutathionyl-benzo[a]pyrene; 1,1-Dichloroethylene epoxide; 2,2-Dichloroacetaldehyde; Chloroacetyl chloride; 2,2-Dichloro-1,1-ethanediol; S-(2,2-Dichloro-1-hydroxy)ethyl glutathione; 2-S-Glutathionyl acetate; 2-(S-Glutathionyl)acetyl glutathione; S-(2-Chloroacetyl)glutathione; 2-(S-Glutathionyl)acetyl chloride; Chloral; Dichloroacetyl chloride; S-(1,2-Dichlorovinyl)glutathione; Trichloroethanol glucuronide; 2-Bromoacetaldehyde; S-(Formylmethyl)glutathione; Thiodiacetic acid; Thiodiacetic acid sulfoxide; Glutathione episulfonium ion; S-(2-Hydroxyethyl)glutathione; S-(2-Hydroxyethyl)-N-acetyl-L-cysteine; S-[2-(N7-Guanyl)ethyl]-N-acetyl-L-cysteine; 4-(N-Nitrosomethylamino)-1-(3-pyridyl)-1-butanone; Aflatoxin M1; 7,12-Dimethylbenz[a]anthracene; 1a,11b-Dihydro-4,9-dimethylbenz[a]anthra[3,4-b]oxirene; trans-3,4-Dihydro-3,4-dihydroxy-7,12-dimethylbenz[a]anthracene; (1aalpha,2beta,3alpha,11calpha)-1a,2,3,11c-Tetrahydro-6,11-dimethylbenzo[6,7]phenanthro[3,4-b]oxirene-2,3-diol; 7-Hydroxymethyl-12-methylbenz[a]anthracene; 7-Hydroxymethyl-12-methylbenz[a]anthracene sulfate; 4-[(Hydroxymethyl)nitrosoamino]-1-(3-pyridinyl)-1-butanone; 4-(Nitrosoamino)-1-(3-pyridinyl)-1-butanone; 4-Hydroxy-1-(3-pyridinyl)-1-butanone; 4-Hydroxy-4-(methylnitrosoamino)-1-(3-pyridinyl)-1-butanone; 4-Oxo-1-(3-pyridyl)-1-butanone; N-Nitrosomethanamine; 3-Succinoylpyridine; 4-(Methylnitrosamino)-1-(3-pyridyl)-1-butanol; 1-(Methylnitrosoamino)-4-(3-pyridinyl)-1,4-butanediol; 5-(3-Pyridyl)-2-hydroxytetrahydrofuran; gamma-Hydroxy-3-pyridinebutanoate; alpha-[3-[(Hydroxymethyl)nitrosoamino]propyl]-3-pyridinemethanol; alpha-[3-(Nitrosoamino)propyl]-3-pyridinemethanol; 1-(3-Pyridinyl)-1,4-butanediol; Aflatoxin Q1; Aflatoxin B1-exo-8,9-epoxide; Aflatoxin B1 diol; Aflatoxin B1 dialdehyde; 6-[2,3-Dihydroxy-1-(hydroxymethyl)propyl]-1,2-dihydro-7-hydroxy-9-methoxy-cyclopenta[c][1]benzopyran-3,4-dione; 1,2,3,4-Tetrahydro-alpha,7-dihydroxy-beta-(hydroxymethyl)-9-methoxy-3,4-dioxocyclopenta[c][1]benzopyran-6-propanal; alpha-(1,2-Dihydroxyethyl)-1,2,3,4-tetrahydro-7-hydroxy-9-methoxy-3,4-dioxocyclopenta[c][1]benzopyran-6-acetaldehyde; Aflatoxin-M1-8,9-epoxide; Aflatoxin B1-endo-8,9-epoxide; 4-(Methylnitrosamino)-1-(1-oxido-3-pyridinyl)-1-butanone; 4-(Methylnitrosamino)-1-(3-pyridyl-N-oxide)-1-butanol; 7,12-Dimethylbenz[a]anthracene 5,6-oxide; 4-(Methylnitrosamino)-1-(3-pyridyl)-1-butanol glucuronide; NNAL-N-glucuronide; trans-5,6-Dihydro-5,6-dihydroxy-7,12-dimethylbenz[a]anthracene

The pathway described above: Metabolism of xenobiotics by cytochrome P450 - Equus asinus (ass)
KEGG pathway eai00980
Class: Metabolism > Xenobiotics biodegradation and metabolism
